Oxidative phosphorylation in Krasilnikovia cinnamomea

Class: Energy metabolism. Proteins placed by automatic annotation (unreviewed entries).

Member: cytochrome-c oxidase (EC 7.1.1.9). Genes: EV385_4130 (A0A4Q7ZMP4), EV385_1971 (A0A4V2G6W2)
  4 Fe(II)-[cytochrome c] + O2 + 8 H(+)(in) = 4 Fe(III)-[cytochrome c] + 2 H2O + 4 H(+)(out) [RHEA:11436]
